Fructose and mannose metabolism - Picosynechococcus sp. PCC 7002
KEGG pathway syp00051
Organism: Picosynechococcus sp. PCC 7002 (Prokaryotes > Bacteria > Cyanobacteriota > Picosynechococcus)
The steps and any description are KEGG's general ones. This genome's genes are matched to them by orthology.
Class: Metabolism > Carbohydrate metabolism

GDP-Man biosynthesis, Fru-6P => GDP-Man (module M01000, complete in this genome):
1. D-Fructose 6-phosphate <=> D-Mannose 6-phosphate. D-Mannose 6-phosphate <=> D-Fructose 6-phosphate (R00772, EC 5.3.1.8). Catalysed by mannose-6-phosphate isomerase: SYNPCC7002_A2066, manA (SYNPCC7002_A0008).
2. D-Mannose 6-phosphate <=> D-Mannose 1-phosphate (R01818, EC 5.4.2.8). Catalysed by mannose-1-phosphate guanylyltransferase / phosphomannomutase: SYNPCC7002_A0950.
3. D-Mannose 1-phosphate => GDP-mannose. GTP + D-Mannose 1-phosphate <=> Diphosphate + GDP-mannose (R00885, EC 2.7.7.13). Catalysed by mannose-1-phosphate guanylyltransferase: SYNPCC7002_A1389; mannose-1-phosphate guanylyltransferase: SYNPCC7002_A1554; mannose-1-phosphate guanylyltransferase / phosphomannomutase: SYNPCC7002_A0950.

GDP-L-Fuc biosynthesis, GDP-Man => GDP-L-Fuc (module M01016, complete in this genome):
1. GDP-mannose => GDP-4-dehydro-6-deoxy-D-mannose. GDP-mannose <=> GDP-4-dehydro-6-deoxy-D-mannose + H2O (R00888, EC 4.2.1.47). Catalysed by GDPmannose 4,6-dehydratase: gmd (SYNPCC7002_A2565).
2. GDP-4-dehydro-6-deoxy-D-mannose => GDP-L-fucose. GDP-L-fucose + NADP+ <=> GDP-4-dehydro-6-deoxy-D-mannose + NADPH + H+ (R05692, EC 1.1.1.271). Catalysed by GDP-L-fucose synthase: SYNPCC7002_A2832.

Further reactions:
  D-Fructose => D-Fructose 6-phosphate. ATP + D-Fructose <=> ADP + D-Fructose 6-phosphate (R00760, EC 2.7.1.4). Catalysed by fructokinase: PfkB family of carbohydrate kinases (SYNPCC7002_A0886).
  D-Fructose 6-phosphate => D-Fructose 1,6-bisphosphate. ATP + D-Fructose 6-phosphate <=> ADP + D-Fructose 1,6-bisphosphate (R00756, EC 2.7.1.11). Catalysed by ATP-dependent phosphofructokinase / diphosphate-dependent phosphofructokinase: pfkA (SYNPCC7002_A0162).
  D-Fructose 1,6-bisphosphate => D-Fructose 6-phosphate. D-Fructose 1,6-bisphosphate + H2O <=> D-Fructose 6-phosphate + Orthophosphate (R00762, EC 3.1.3.11). Catalysed by fructose-1,6-bisphosphatase I: fbp (SYNPCC7002_A0329); fructose-1,6-bisphosphatase II / sedoheptulose-1,7-bisphosphatase: SYNPCC7002_A1301.
  D-Fructose 6-phosphate <=> D-Fructose 1,6-bisphosphate. Diphosphate + D-Fructose 6-phosphate <=> Orthophosphate + D-Fructose 1,6-bisphosphate (R00764, EC 2.7.1.90). Catalysed by ATP-dependent phosphofructokinase / diphosphate-dependent phosphofructokinase: pfkA.
  D-Fructose 1,6-bisphosphate <=> D-Glyceraldehyde 3-phosphate. D-Fructose 1,6-bisphosphate <=> Glycerone phosphate + D-Glyceraldehyde 3-phosphate (R01068, EC 4.1.2.13). Catalysed by fructose-bisphosphate aldolase, class II: fba (SYNPCC7002_A1352); fructose-bisphosphate aldolase, class I: fbaB (SYNPCC7002_A0010).
  D-Glyceraldehyde 3-phosphate <=> Glycerone phosphate (R01015, EC 5.3.1.1). Catalysed by triosephosphate isomerase (TIM): tpiA (SYNPCC7002_A0595).
  D-Fructose 1-phosphate <=> Glycerone phosphate + D-Glyceraldehyde (R02568, EC 4.1.2.13). Catalysed by fructose-bisphosphate aldolase, class II: fba; fructose-bisphosphate aldolase, class I: fbaB.
  2-(alpha-D-Mannosyl)-3-phosphoglycerate => 2-O-(alpha-D-Mannosyl)-D-glycerate. 2-(alpha-D-Mannosyl)-3-phosphoglycerate + H2O <=> 2-O-(alpha-D-Mannosyl)-D-glycerate + Orthophosphate (R05790, EC 3.1.3.70). Catalysed by mannosyl-3-phosphoglycerate phosphatase: SYNPCC7002_A2023.

Modules complete in this genome:
  GDP-L-Fuc biosynthesis, GDP-Man => GDP-L-Fuc (M01016)
  GDP-Man biosynthesis, Fru-6P => GDP-Man (M01000)
